Pathway: Biosynthesis of various plant secondary metabolites - Azospirillum brasilense Az39
KEGG pathway abq00999
Organism: Azospirillum brasilense Az39 (Prokaryotes > Bacteria > Alphaproteobacteria > Azospirillum)
Genes are placed on KEGG's reference pathway by orthology. The organism may not use every step.
Class: Metabolism > Biosynthesis of other secondary metabolites

Reactions
L-Methionine => S-Adenosyl-L-methionine. Orthophosphate + Diphosphate + S-Adenosyl-L-methionine <=> ATP + L-Methionine + H2O (R00177, EC 2.5.1.6). Catalysed by S-adenosylmethionine synthetase: ABAZ39_14420.
cis-beta-D-Glucosyl-2-hydroxycinnamate => cis-2-Hydroxycinnamate. cis-beta-D-Glucosyl-2-hydroxycinnamate + H2O <=> cis-2-Hydroxycinnamate + D-Glucose (R04998, EC 3.2.1.21). Catalysed by beta-glucosidase: ABAZ39_20100, ABAZ39_24520, ABAZ39_24555, ABAZ39_24560.
3-Dehydroshikimate => 3,5-Dehydroshikimate. 3-Dehydroshikimate + NADP+ <=> 3,5-Dehydroshikimate + NADPH + H+ (R12885, EC 1.1.1.25). Catalysed by shikimate dehydrogenase: ABAZ39_14110.
